A KEGG organism pathway
Organism: Candidatus Peribacter riflensis (Prokaryotes > Bacteria > Bacteria incertae sedis > Peribacter)
The steps and any description are KEGG's general ones. This genome's genes are matched to them by orthology.
Only part of this genome's gene assignments is listed here.

[Reactions]
- Dihydrofolate <=> Tetrahydrofolate. Tetrahydrofolate + NAD+ <=> Dihydrofolate + NADH + H+ (R00936, EC 1.5.1.3). Catalysed by dihydrofolate reductase: PeribacterA2_0827.
- Dihydrofolate <=> Tetrahydrofolate. Tetrahydrofolate + NADP+ <=> Dihydrofolate + NADPH + H+ (R00939, EC 1.5.1.3). Catalysed by dihydrofolate reductase: PeribacterA2_0827.
- GTP => 2,5-Diamino-6-(5-phospho-D-ribosylamino)pyrimidin-4(3H)-one. GTP + 4 H2O <=> Formate + 2,5-Diamino-6-(5-phospho-D-ribosylamino)pyrimidin-4(3H)-one + 2 Orthophosphate (R00425, EC 3.5.4.25). Catalysed by 3,4-dihydroxy 2-butanone 4-phosphate synthase / GTP cyclohydrolase II: PeribacterA2_0150.
- Dihydrofolate <=> Folate. Dihydrofolate + NAD+ <=> Folate + NADH + H+ (R02235, EC 1.5.1.3). Catalysed by dihydrofolate reductase: PeribacterA2_0827.
- Folate => Tetrahydrofolate. Tetrahydrofolate + 2 NAD+ <=> Folate + 2 NADH + 2 H+ (R00937, EC 1.5.1.3). Catalysed by dihydrofolate reductase: PeribacterA2_0827.
- Folate => Tetrahydrofolate. Tetrahydrofolate + 2 NADP+ <=> Folate + 2 NADPH + 2 H+ (R00940, EC 1.5.1.3). Catalysed by dihydrofolate reductase: PeribacterA2_0827.
- Dihydrofolate <=> Folate. Dihydrofolate + NADP+ <=> Folate + NADPH + H+ (R02236, EC 1.5.1.3). Catalysed by dihydrofolate reductase: PeribacterA2_0827.
- 7,8-Dihydrobiopterin => Tetrahydrobiopterin. Tetrahydrobiopterin + NADP+ <=> 7,8-Dihydrobiopterin + NADPH + H+ (R11765, EC 1.5.1.3). Catalysed by dihydrofolate reductase: PeribacterA2_0827.

The pathway described above: Folate biosynthesis - Candidatus Peribacter riflensis
KEGG pathway prf00790
Class: Metabolism > Metabolism of cofactors and vitamins
